Biotin metabolism - Chryseolinea soli
KEGG pathway chk00780
Organism: Chryseolinea soli (Prokaryotes > Bacteria > Bacteroidota > Chryseolinea)
Projected from a reference pathway through KEGG orthologs, so not all of it need apply to this organism.
Class: Metabolism > Metabolism of cofactors and vitamins

Biotin biosynthesis, pimeloyl-ACP/CoA => biotin (module M00123, complete in this genome):
(1) Pimeloyl-[acyl-carrier protein] => 8-Amino-7-oxononanoate. Pimeloyl-[acyl-carrier protein] + L-Alanine <=> 8-Amino-7-oxononanoate + Acyl-carrier protein + CO2 (R10124, EC 2.3.1.47). Catalysed by 8-amino-7-oxononanoate synthase: D4L85_03595, D4L85_19535.
(2) New starting compound: Pimeloyl-CoA => 8-Amino-7-oxononanoate. Pimeloyl-CoA + L-Alanine <=> 8-Amino-7-oxononanoate + CoA + CO2 (R03210, EC 2.3.1.47). Catalysed by 8-amino-7-oxononanoate synthase: D4L85_03595, D4L85_19535.
(3) 8-Amino-7-oxononanoate => 7,8-Diaminononanoate. S-Adenosyl-L-methionine + 8-Amino-7-oxononanoate <=> S-Adenosyl-4-methylthio-2-oxobutanoate + 7,8-Diaminononanoate (R03231, EC 2.6.1.62). Catalysed by adenosylmethionine---8-amino-7-oxononanoate aminotransferase: bioA (D4L85_03605).
(4) 7,8-Diaminononanoate => Dethiobiotin. ATP + 7,8-Diaminononanoate + CO2 <=> ADP + Orthophosphate + Dethiobiotin (R03182, EC 6.3.3.3). Catalysed by dethiobiotin synthetase: bioD (D4L85_03600).
(5) Dethiobiotin => Biotin. Dethiobiotin + Sulfur donor + 2 S-Adenosyl-L-methionine + 2 e- + 2 H+ <=> Biotin + 2 L-Methionine + 2 5'-Deoxyadenosine (R01078, EC 2.8.1.6). Catalysed by biotin synthase: bioB (D4L85_29800).

Pimeloyl-ACP biosynthesis, BioC-BioH pathway, malonyl-ACP => pimeloyl-ACP (module M00572, partly present):
(1) Malonyl-[acyl-carrier protein] => Malonyl-[acp] methyl ester. Reaction R09543. No gene is listed for this step.
(2) Malonyl-[acp] methyl ester => 3-Ketoglutaryl-[acp] methyl ester. Malonyl-[acp] methyl ester + Malonyl-[acyl-carrier protein] <=> 3-Ketoglutaryl-[acp] methyl ester + CO2 + Acyl-carrier protein (R10115, EC 2.3.1.179, 2.3.1.41). Catalysed by 3-oxoacyl-[acyl-carrier-protein] synthase I: D4L85_32125, D4L85_32155; 3-oxoacyl-[acyl-carrier-protein] synthase II: fabF (D4L85_17435), fabF (D4L85_31265), D4L85_14675, D4L85_32100.
(3) 3-Ketoglutaryl-[acp] methyl ester => 3-Hydroxyglutaryl-[acp] methyl ester. 3-Ketoglutaryl-[acp] methyl ester + NADPH + H+ <=> 3-Hydroxyglutaryl-[acp] methyl ester + NADP+ (R10116, EC 1.1.1.100). Catalysed by 3-oxoacyl-[acyl-carrier protein] reductase: D4L85_21255, D4L85_00030, D4L85_00810, D4L85_06695, D4L85_27780, D4L85_13700, D4L85_13705, fabG (D4L85_12285), fabG (D4L85_32160), D4L85_30420, D4L85_04975.
(4) 3-Hydroxyglutaryl-[acp] methyl ester => Enoylglutaryl-[acp] methyl ester. 3-Hydroxyglutaryl-[acp] methyl ester <=> Enoylglutaryl-[acp] methyl ester + H2O (R10117, EC 4.2.1.59). Catalysed by 3-hydroxyacyl-[acyl-carrier-protein] dehydratase: D4L85_08090, D4L85_32075.
(5) Enoylglutaryl-[acp] methyl ester => Glutaryl-[acp] methyl ester. Enoylglutaryl-[acp] methyl ester + NADPH + H+ <=> Glutaryl-[acp] methyl ester + NADP+ (R10118, EC 1.3.1.10). Catalysed by enoyl-[acyl-carrier protein] reductase I: D4L85_12890.
(6) Glutaryl-[acp] methyl ester => 3-Ketopimeloyl-[acp] methyl ester. Glutaryl-[acp] methyl ester + Malonyl-[acyl-carrier protein] <=> 3-Ketopimeloyl-[acp] methyl ester + CO2 + Acyl-carrier protein (R10119, EC 2.3.1.179, 2.3.1.41). Catalysed by 3-oxoacyl-[acyl-carrier-protein] synthase I: D4L85_32125, D4L85_32155; 3-oxoacyl-[acyl-carrier-protein] synthase II: fabF, D4L85_14675, D4L85_32100.
(7) 3-Ketopimeloyl-[acp] methyl ester => 3-Hydroxypimeloyl-[acp] methyl ester. 3-Ketopimeloyl-[acp] methyl ester + NADPH + H+ <=> 3-Hydroxypimeloyl-[acp] methyl ester + NADP+ (R10120, EC 1.1.1.100). Catalysed by 3-oxoacyl-[acyl-carrier protein] reductase: D4L85_21255, D4L85_00030, D4L85_00810, D4L85_06695, D4L85_27780, D4L85_13700, D4L85_13705, fabG, D4L85_30420, D4L85_04975.
(8) 3-Hydroxypimeloyl-[acp] methyl ester => Enoylpimeloyl-[acp] methyl ester. 3-Hydroxypimeloyl-[acp] methyl ester <=> Enoylpimeloyl-[acp] methyl ester + H2O (R10121, EC 4.2.1.59). Catalysed by 3-hydroxyacyl-[acyl-carrier-protein] dehydratase: D4L85_08090, D4L85_32075.
(9) Enoylpimeloyl-[acp] methyl ester => Pimeloyl-[acyl-carrier protein] methyl ester. Enoylpimeloyl-[acp] methyl ester + NADPH + H+ <=> Pimeloyl-[acyl-carrier protein] methyl ester + NADP+ (R10122, EC 1.3.1.10). Catalysed by enoyl-[acyl-carrier protein] reductase I: D4L85_12890.
(10) Pimeloyl-[acyl-carrier protein] methyl ester => Pimeloyl-[acyl-carrier protein]. Reaction R09725. No gene is listed for this step.

Further reactions:
  8-Amino-7-(carboxyamino)nonanoate => Dethiobiotin. 8-Amino-7-(carboxyamino)nonanoate + ATP <=> Dethiobiotin + ADP + Orthophosphate (R12934, EC 6.3.3.3). Catalysed by dethiobiotin synthetase: bioD.
  Biotin => Biotinyl-5'-AMP. ATP + Biotin <=> Diphosphate + Biotinyl-5'-AMP (R01074, EC 6.3.4.15). Catalysed by BirA family transcriptional regulator, biotin operon repressor / biotin---[acetyl-CoA-carboxylase] ligase: D4L85_19910.
  Biotinyl-5'-AMP => Holo-[carboxylase]. Biotinyl-5'-AMP + Apo-[carboxylase] <=> AMP + Holo-[carboxylase] (R05145, EC 6.3.4.15). Catalysed by BirA family transcriptional regulator, biotin operon repressor / biotin---[acetyl-CoA-carboxylase] ligase: D4L85_19910.

Modules complete in this genome:
  Biotin biosynthesis, pimeloyl-ACP/CoA => biotin (M00123)
